A KEGG organism pathway
Organism: Rhodocaloribacter litoris (Prokaryotes > Bacteria > Rhodothermota > Rhodocaloribacter)
The steps and any description are KEGG's general ones. This genome's genes are matched to them by orthology.
Only part of this genome's gene assignments is listed here.

Reactions
Daidzin => Daidzein. Daidzin + H2O <=> Daidzein + beta-D-Glucose (R13051, EC 3.2.1.21). Catalysed by beta-glucosidase: GQ464_000035, GQ464_000275, GQ464_000410, GQ464_015515, GQ464_017365; beta-glucosidase: GQ464_017400.
Genistin => Genistein. Genistin + H2O <=> Genistein + beta-D-Glucose (R13052, EC 3.2.1.21). Catalysed by beta-glucosidase: GQ464_000035, GQ464_000275, GQ464_000410, GQ464_015515, GQ464_017365; beta-glucosidase: GQ464_017400.
Rutin => Isoquercitrin. Rutin + H2O <=> Isoquercitrin + beta-L-Rhamnose (R13063, EC 3.2.1.40). Catalysed by alpha-L-rhamnosidase: GQ464_000040.
Isoquercitrin => Quercetin. Isoquercitrin + H2O <=> Quercetin + beta-D-Glucose (R13065, EC 3.2.1.21). Catalysed by beta-glucosidase: GQ464_000035, GQ464_000275, GQ464_000410, GQ464_015515, GQ464_017365; beta-glucosidase: GQ464_017400.
Naringin => Naringenin 7-O-beta-D-glucoside. Naringin + H2O <=> Naringenin 7-O-beta-D-glucoside + beta-L-Rhamnose (R13064, EC 3.2.1.40). Catalysed by alpha-L-rhamnosidase: GQ464_000040.
Naringenin 7-O-beta-D-glucoside => Naringenin. Naringenin 7-O-beta-D-glucoside + H2O <=> Naringenin + beta-D-Glucose (R13081, EC 3.2.1.21). Catalysed by beta-glucosidase: GQ464_000035, GQ464_000275, GQ464_000410, GQ464_015515, GQ464_017365; beta-glucosidase: GQ464_017400.

The pathway described above: Degradation of flavonoids - Rhodocaloribacter litoris
KEGG pathway rlo00946
Class: Metabolism > Biosynthesis of other secondary metabolites
